A KEGG organism pathway
Organism: Theropithecus gelada (gelada) (Eukaryotes > Animals > Mammals > Primates)
Derived from the reference map by orthology, which does not show that the pathway is active here.

Reaction sequence 1:
Step 1: GTP => Formamidopyrimidine nucleoside triphosphate. GTP + H2O <=> Formamidopyrimidine nucleoside triphosphate (R00428, EC 3.5.4.16). Catalysed by GTP cyclohydrolase IA: GCH1 (112629399).
Step 2: Formamidopyrimidine nucleoside triphosphate => 2,5-Diaminopyrimidine nucleoside triphosphate. Formamidopyrimidine nucleoside triphosphate + H2O <=> 2,5-Diaminopyrimidine nucleoside triphosphate + Formate (R05046, EC 3.5.4.16). Catalysed by GTP cyclohydrolase IA: GCH1.
Step 3: 2,5-Diaminopyrimidine nucleoside triphosphate <=> 2,5-Diamino-6-(5'-triphosphoryl-3',4'-trihydroxy-2'-oxopentyl)-amino-4-oxopyrimidine (R05048, EC 3.5.4.16). Catalysed by GTP cyclohydrolase IA: GCH1.
Step 4: 2,5-Diamino-6-(5'-triphosphoryl-3',4'-trihydroxy-2'-oxopentyl)-amino-4-oxopyrimidine => 7,8-Dihydroneopterin 3'-triphosphate. 7,8-Dihydroneopterin 3'-triphosphate + H2O <=> 2,5-Diamino-6-(5'-triphosphoryl-3',4'-trihydroxy-2'-oxopentyl)-amino-4-oxopyrimidine (R04639, EC 3.5.4.16). Catalysed by GTP cyclohydrolase IA: GCH1.
Step 5: 7,8-Dihydroneopterin 3'-triphosphate => 6-Pyruvoyltetrahydropterin. 7,8-Dihydroneopterin 3'-triphosphate <=> 6-Pyruvoyltetrahydropterin + Triphosphate (R04286, EC 4.2.3.12). Catalysed by 6-pyruvoyltetrahydropterin/6-carboxytetrahydropterin synthase: PTS (112607009).
Step 6: 6-Pyruvoyltetrahydropterin => Tetrahydrobiopterin. Tetrahydrobiopterin + 2 NADP+ <=> 6-Pyruvoyltetrahydropterin + 2 NADPH + 2 H+ (R08208, EC 1.1.1.153). Catalysed by sepiapterin reductase: SPR (112605386).

Reaction sequence 2:
Step 1: GTP => (8S)-3',8-Cyclo-7,8-dihydroguanosine 5'-triphosphate. GTP + S-Adenosyl-L-methionine + Reduced acceptor <=> (8S)-3',8-Cyclo-7,8-dihydroguanosine 5'-triphosphate + 5'-Deoxyadenosine + L-Methionine + Acceptor (R09394, EC 4.1.99.22). Catalysed by GTP 3',8-cyclase / cyclic pyranopterin monophosphate synthase: MOCS1 (112623455).
Step 2: (8S)-3',8-Cyclo-7,8-dihydroguanosine 5'-triphosphate => Precursor Z. (8S)-3',8-Cyclo-7,8-dihydroguanosine 5'-triphosphate + H2O <=> Precursor Z + Diphosphate (R11372, EC 4.6.1.17). Catalysed by GTP 3',8-cyclase / cyclic pyranopterin monophosphate synthase: MOCS1.
Step 3: Precursor Z => Molybdopterin. Precursor Z + 2 Thiocarboxy-[sulfur-carrier protein] <=> Molybdopterin + 2 Sulfur-carrier protein (R09395, EC 2.8.1.12). Catalysed by molybdopterin synthase catalytic subunit: MOCS2 (112626546).
Step 4: Molybdopterin => Adenylated molybdopterin. ATP + Molybdopterin <=> Diphosphate + Adenylated molybdopterin (R09726, EC 2.7.7.75). Catalysed by gephyrin: GPHN (112628783).
Step 5: Adenylated molybdopterin => Molybdoenzyme molybdenum cofactor. Adenylated molybdopterin + Molybdate <=> Molybdoenzyme molybdenum cofactor + AMP + H2O (R09735, EC 2.10.1.1). Catalysed by gephyrin: GPHN.

Reaction sequence 3 (genes listed for only part of it):
Step 1: GTP => Formamidopyrimidine nucleoside triphosphate. Reaction R00428 (GCH1), as in step 1 of reaction sequence 1.
Step 2: Formamidopyrimidine nucleoside triphosphate => 2,5-Diaminopyrimidine nucleoside triphosphate. Reaction R05046 (GCH1), as in step 2 of reaction sequence 1.
Step 3: 2,5-Diaminopyrimidine nucleoside triphosphate => 2,5-Diamino-6-(5'-triphosphoryl-3',4'-trihydroxy-2'-oxopentyl)-amino-4-oxopyrimidine. Reaction R05048 (GCH1), as in step 3 of reaction sequence 1.
Step 4: 2,5-Diamino-6-(5'-triphosphoryl-3',4'-trihydroxy-2'-oxopentyl)-amino-4-oxopyrimidine => 7,8-Dihydroneopterin 3'-triphosphate. Reaction R04639 (GCH1), as in step 4 of reaction sequence 1.
Step 5: 7,8-Dihydroneopterin 3'-triphosphate => Dihydroneopterin phosphate. Reaction R04638. No gene is listed for this step.
Step 6: Dihydroneopterin phosphate => 7,8-Dihydroneopterin. Reaction R04621. No gene is listed for this step.
- Alternative to steps 5-6: 7,8-Dihydroneopterin 3'-triphosphate => 7,8-Dihydroneopterin. 7,8-Dihydroneopterin 3'-triphosphate + 3 H2O <=> 7,8-Dihydroneopterin + 3 Orthophosphate (R04620, EC 3.1.3.1). Catalysed by alkaline phosphatase: ALPL (112604796), ALPP (112636128), ALPI (112636132), 112636283.
Step 7: 7,8-Dihydroneopterin => 6-(Hydroxymethyl)-7,8-dihydropterin. Reaction R03504. No gene is listed for this step.
Step 8: 6-(Hydroxymethyl)-7,8-dihydropterin => 6-Hydroxymethyl-7,8-dihydropterin diphosphate. Reaction R03503. No gene is listed for this step.
Step 9: From the product of step 7: 6-(Hydroxymethyl)-7,8-dihydropterin => Dihydropteroate. Reaction R03066. No gene is listed for this step.
Step 10: From the product of step 8: 6-Hydroxymethyl-7,8-dihydropterin diphosphate => Dihydropteroate. Reaction R03067. No gene is listed for this step.
Step 11: Dihydropteroate => Dihydrofolate. ATP + Dihydropteroate + L-Glutamate <=> ADP + Orthophosphate + Dihydrofolate (R02237, EC 6.3.2.17). Catalysed by folylpolyglutamate synthase: FPGS (112608284).
Step 12: Dihydrofolate <=> Tetrahydrofolate. Tetrahydrofolate + NAD+ <=> Dihydrofolate + NADH + H+ (R00936, EC 1.5.1.3). Catalysed by dihydrofolate reductase: DHFR2 (112618962), DHFR (112626188), 112627657. Alternatively: Tetrahydrofolate + NADP+ <=> Dihydrofolate + NADPH + H+ (R00939, EC 1.5.1.3). Catalysed by dihydrofolate reductase: DHFR2, DHFR, 112627657.

Further reactions:
- 7,8-Dihydroneopterin 3'-triphosphate => 6-Carboxy-5,6,7,8-tetrahydropterin. 7,8-Dihydroneopterin 3'-triphosphate + H2O <=> 6-Carboxy-5,6,7,8-tetrahydropterin + Acetaldehyde + Triphosphate (R09959, EC 4.1.2.50). Catalysed by 6-pyruvoyltetrahydropterin/6-carboxytetrahydropterin synthase: PTS.
- Dihydrofolate <=> Folate. Dihydrofolate + NAD+ <=> Folate + NADH + H+ (R02235, EC 1.5.1.3). Catalysed by dihydrofolate reductase: DHFR2, DHFR, 112627657.
- Folate => Tetrahydrofolate. Tetrahydrofolate + 2 NAD+ <=> Folate + 2 NADH + 2 H+ (R00937, EC 1.5.1.3). Catalysed by dihydrofolate reductase: DHFR2, DHFR, 112627657.
- Tetrahydrofolate <=> THF-L-glutamate. ATP + Tetrahydrofolate + L-Glutamate <=> ADP + Orthophosphate + THF-L-glutamate (R00942, EC 6.3.2.17). Catalysed by folylpolyglutamate synthase: FPGS.
- Folate => Tetrahydrofolate. Tetrahydrofolate + 2 NADP+ <=> Folate + 2 NADPH + 2 H+ (R00940, EC 1.5.1.3). Catalysed by dihydrofolate reductase: DHFR2, DHFR, 112627657.
- Dihydrofolate <=> Folate. Dihydrofolate + NADP+ <=> Folate + NADPH + H+ (R02236, EC 1.5.1.3). Catalysed by dihydrofolate reductase: DHFR2, DHFR, 112627657.
- 6-Pyruvoyltetrahydropterin => 6-Lactoyl-5,6,7,8-tetrahydropterin. 6-Lactoyl-5,6,7,8-tetrahydropterin + NADP+ <=> 6-Pyruvoyltetrahydropterin + NADPH + H+ (R04285, EC 1.1.1.184, 1.1.1.21). Catalysed by aldehyde reductase: 112620015, AKR1B1 (112620516), 112621549, 112621550, 112621830, 112621838; carbonyl reductase 1: 112620389.
- 6-Lactoyl-5,6,7,8-tetrahydropterin => Tetrahydrobiopterin. Tetrahydrobiopterin + NADP+ <=> 6-Lactoyl-5,6,7,8-tetrahydropterin + NADPH + H+ (R01813, EC 1.1.1.153). Catalysed by sepiapterin reductase: SPR.
- Tetrahydrobiopterin => 4a-Hydroxytetrahydrobiopterin. L-Phenylalanine + Tetrahydrobiopterin + Oxygen <=> L-Tyrosine + 4a-Hydroxytetrahydrobiopterin (R07211, EC 1.14.16.1). Catalysed by phenylalanine-4-hydroxylase: PAH (112635151).
- 4a-Hydroxytetrahydrobiopterin => Dihydrobiopterin. 4a-Hydroxytetrahydrobiopterin <=> Dihydrobiopterin + H2O (R04734, EC 4.2.1.96). Catalysed by 4a-hydroxytetrahydrobiopterin dehydratase: PCBD2 (112626249), PCBD1 (112632092).
- Dihydrobiopterin <=> Tetrahydrobiopterin. Dihydrobiopterin + NADH + H+ <=> Tetrahydrobiopterin + NAD+ (R01793, EC 1.5.1.34). Catalysed by dihydropteridine reductase: QDPR (112624456).
- Tetrahydrobiopterin => 4a-Hydroxytetrahydrobiopterin. L-Tyrosine + Tetrahydrobiopterin + Oxygen <=> 3,4-Dihydroxy-L-phenylalanine + 4a-Hydroxytetrahydrobiopterin (R07212, EC 1.14.16.2). Catalysed by tyrosine 3-monooxygenase: TH (112606566).
- Tetrahydrobiopterin => 4a-Hydroxytetrahydrobiopterin. L-Tryptophan + Tetrahydrobiopterin + Oxygen <=> 5-Hydroxy-L-tryptophan + 4a-Hydroxytetrahydrobiopterin (R07213, EC 1.14.16.4). Catalysed by tryptophan 5-monooxygenase: TPH1 (112606866), TPH2 (112635076).
- Dihydrobiopterin <=> Tetrahydrobiopterin. Dihydrobiopterin + NADPH + H+ <=> Tetrahydrobiopterin + NADP+ (R01794, EC 1.5.1.34). Catalysed by dihydropteridine reductase: QDPR.
- 7,8-Dihydrobiopterin => Tetrahydrobiopterin. Tetrahydrobiopterin + NADP+ <=> 7,8-Dihydrobiopterin + NADPH + H+ (R11765, EC 1.5.1.3). Catalysed by dihydrofolate reductase: DHFR2, DHFR, 112627657.
- Sepiapterin => 7,8-Dihydrobiopterin. 7,8-Dihydrobiopterin + NADP+ <=> Sepiapterin + NADPH + H+ (R02975, EC 1.1.1.153, 1.1.1.184). Catalysed by sepiapterin reductase: SPR; carbonyl reductase 1: 112620389.
- 6-Pyruvoyltetrahydropterin => 6-(1'-Hydroxy-2'-oxopropyl)-tetrahydropterin. 6-(1'-Hydroxy-2'-oxopropyl)-tetrahydropterin + NADP+ <=> 6-Pyruvoyltetrahydropterin + NADPH + H+ (R11763, EC 1.1.1.153, 1.1.1.213). Catalysed by sepiapterin reductase: SPR; aldo-keto reductase family 1 member C3: 112631307, AKR1C8 (112631750).
- 6-(1'-Hydroxy-2'-oxopropyl)-tetrahydropterin => Tetrahydrobiopterin. Tetrahydrobiopterin + NADP+ <=> 6-(1'-Hydroxy-2'-oxopropyl)-tetrahydropterin + NADPH + H+ (R11764, EC 1.1.1.21). Catalysed by aldehyde reductase: 112620015, AKR1B1, 112621549, 112621550, 112621830, 112621838.
- Molybdoenzyme molybdenum cofactor => Thio-molybdenum cofactor. Molybdoenzyme molybdenum cofactor + L-Cysteine + Reduced acceptor + H+ <=> Thio-molybdenum cofactor + L-Alanine + H2O + Acceptor (R11583, EC 2.8.1.9). Catalysed by molybdenum cofactor sulfurtransferase: MOCOS (112611441).
- THF-polyglutamate <=> THF-polyglutamate. ATP + THF-polyglutamate(n) + L-Glutamate <=> ADP + Orthophosphate + THF-polyglutamate(n+1) (R04241, EC 6.3.2.17). Catalysed by folylpolyglutamate synthase: FPGS.
- THF-polyglutamate => Tetrahydrofolate. THF-polyglutamate + (n-1) H2O <=> Tetrahydrofolate + (n-1) L-Glutamate (R04242, EC 3.4.19.9). Catalysed by gamma-glutamyl hydrolase: GGH (112630600).

Name of this pathway: Folate biosynthesis - Theropithecus gelada (gelada)
KEGG pathway tge00790
Class: Metabolism > Metabolism of cofactors and vitamins

Modules complete in this genome:
- Tetrahydrobiopterin biosynthesis, GTP => BH4 (M00842)
- Molybdenum cofactor biosynthesis, GTP => molybdenum cofactor (M00880)
